Organism: Corynebacterium flavescens. Proteins placed by automatic annotation (unreviewed entries).

Sub-pathway: heme O from protoheme
Step 1 of 1: heme o synthase (EC 2.5.1.141). Genes: ctaB (CFLV_06600, A0A1L7CM19)
  heme b + (2E,6E)-farnesyl diphosphate + H2O = Fe(II)-heme o + diphosphate [RHEA:28070]

Pathway: heme O biosynthesis (porphyrin-containing compound metabolism) in Corynebacterium flavescens.
